Organism: Candidatus Syntropharchaeum butanivorans. Proteins placed by automatic annotation (unreviewed entries).

Sub-pathway: D-glyceraldehyde 3-phosphate and glycerone phosphate from D-glucose
Step 2 of 4: glucose-6-phosphate isomerase (EC 5.3.1.9). Genes: SBU_000116 (A0A1F2P6N8)
  alpha-D-glucose 6-phosphate = beta-D-fructose 6-phosphate [RHEA:11816]

Sub-pathway: D-glyceraldehyde 3-phosphate from glycerone phosphate
Step 1 of 1: triose-phosphate isomerase (EC 5.3.1.1). Genes: tpiA (SBU_000940, A0A1F2P5D7)
  D-glyceraldehyde 3-phosphate = dihydroxyacetone phosphate [RHEA:18585]

Sub-pathway: pyruvate from D-glyceraldehyde 3-phosphate
Step 3 of 5: phosphoglycerate mutase (2,3-diphosphoglycerate-dependent) (EC 5.4.2.11); phosphoglycerate mutase (2,3-diphosphoglycerate-independent) (EC 5.4.2.12). Genes: apgM (SBU_000586, A0A1F2P5N4), apgM (SBU_000600, A0A1F2P653)
  (2R)-2-phosphoglycerate = (2R)-3-phosphoglycerate [RHEA:15901]
Step 4 of 5: phosphopyruvate hydratase (EC 4.2.1.11). Genes: eno (SBU_000124, A0A1F2P825)
  (2R)-2-phosphoglycerate = phosphoenolpyruvate + H2O [RHEA:10164]

Pathway: glycolysis (carbohydrate degradation) in Candidatus Syntropharchaeum butanivorans.
